Histidine metabolism - Staphylococcus haemolyticus JCSC1435
KEGG pathway sha00340
Organism: Staphylococcus haemolyticus JCSC1435 (Prokaryotes > Bacteria > Bacilli > Staphylococcus)
Genes are placed on KEGG's reference pathway by orthology. The organism may not use every step.
Class: Metabolism > Amino acid metabolism

## Reactions
* 3-(Imidazol-4-yl)-2-oxopropyl phosphate <=> L-Histidinol phosphate. L-Histidinol phosphate + 2-Oxoglutarate <=> 3-(Imidazol-4-yl)-2-oxopropyl phosphate + L-Glutamate (R03243, EC 2.6.1.9). Catalysed by histidinol-phosphate aminotransferase: unnamed protein product (SH2169).
* N-Formimino-L-glutamate => L-Glutamate. N-Formimino-L-glutamate + H2O <=> L-Glutamate + Formamide (R02285, EC 3.5.3.8). Catalysed by formiminoglutamase: unnamed protein product (SH0723).
* Imidazole-4-acetaldehyde => Imidazole-4-acetate. Imidazole-4-acetaldehyde + NAD+ + H2O <=> Imidazole-4-acetate + NADH + H+ (R04065, EC 1.2.1.3). Catalysed by aldehyde dehydrogenase (NAD+): unnamed protein product (SH0913), aldA (SH0547).
